# Phytohormone action > signalling peptides > CRP (cysteine-rich-peptide) category > RALF/RALFL-peptide activity

Organism: Brachypodium distachyon
Source: MapMan bin assignment (PLAZA 5.0)

Phytohormone action > signalling peptides > CRP (cysteine-rich-peptide) category > RALF/RALFL-peptide activity > RALF/RALFL-precursor polypeptide (12):
LOC100832729 Bradi1g78126 Bradi3g35805 LOC100836632 LOC100832761 Bradi2g06960 LOC100838739 LOC100822841 LOC100827910 LOC100832228 LOC100826276 LOC100830509

Phytohormone action > signalling peptides > CRP (cysteine-rich-peptide) category > RALF/RALFL-peptide activity > RALF-peptide receptor (CrRLK1L) (13):
LOC100838128 LOC100844560 LOC100828225 LOC100846473 LOC100838088 LOC100839805 LOC100828047 LOC100845018 LOC104582009 LOC100845253 LOC100834311 LOC100832452 LOC100831980

Phytohormone action > signalling peptides > CRP (cysteine-rich-peptide) category > RALF/RALFL-peptide activity > receptor CrRLK1L chaperone (LLG) (3):
- LOC100835912 (GPI-anchored protein LLG1)
- LOC100823332 (GPI-anchored protein LLG1)
- LOC100833276 (GPI-anchored protein LLG1)

Identifier: 11.10.2.4
Parent bin: Phytohormone action > signalling peptides > CRP (cysteine-rich-peptide) category
Child terms with annotated genes: Phytohormone action > signalling peptides > CRP (cysteine-rich-peptide) category > RALF/RALFL-peptide activity > RALF/RALFL-precursor polypeptide (12); Phytohormone action > signalling peptides > CRP (cysteine-rich-peptide) category > RALF/RALFL-peptide activity > RALF-peptide receptor (CrRLK1L) (13); Phytohormone action > signalling peptides > CRP (cysteine-rich-peptide) category > RALF/RALFL-peptide activity > receptor CrRLK1L chaperone (LLG) (3)
